Gut microbiome atlas model msp_0786: Primary bile acid biosynthesis
Organism: unclassified Muribaculaceae (metagenomic species pangenome msp_0786)
4 reactions.
The model file names no subsystems; reactions are grouped by the subsystem or pathway that their identifiers have in BiGG, VMH, KEGG or MetaCyc, so a group may be only a fragment of its pathway.

reaction | equation | compartment | EC | gene rule | PMID
Taurocholate amidohydrolase | H2O + Taurocholate ⇌ Taurine + Cholate | cytosol | 3.5.1.24 | - | -
chenodeoxycholoyltaurine amidohydrolase | H2O + Taurochenodeoxycholate ⇌ Taurine + Chenodiol | cytosol | 3.5.1.24, 3.5.1.74 | - | -
Glycochenodeoxycholate amidohydrolase | H2O + Glycochenodeoxycholate ⇌ Glycine + Chenodiol | cytosol | 3.5.1.24 | - | -
Glycocholate amidohydrolase | H2O + Glycocholate ⇌ Glycine + Cholate | cytosol | 3.5.1.24 | - | -